Organism: Physcomitrium patens
Source: MapMan bin assignment (MapMan 3, cosmoss V1.6)

Genes assigned to this bin (6):
Pp1s273_14V6.1, Pp1s273_14V6.2, Pp1s273_14V6.3, Pp1s55_31V6.1, Pp1s67_50V6.1, Pp1s74_183V6.1

MapMan bin: tetrapyrrole synthesis > sirohydrochlorin ferrochelatase
Identifier: 19.32
Parent bin: tetrapyrrole synthesis
